Organism: Halalkalicoccus paucihalophilus. Proteins placed by automatic annotation (unreviewed entries).

Sub-pathway: GMP from XMP (L-Gln route)
Step 1 of 1: GMP synthase (glutamine-hydrolyzing) (EC 6.3.5.2). Genes: guaAB_2 (HAPAU_15560, A0A151AFN2), guaAA_1 (HAPAU_01320, A0A151AIP0)
  XMP + L-glutamine + ATP + H2O = GMP + L-glutamate + AMP + diphosphate + 2 H(+) [RHEA:11680]

Pathway: GMP biosynthesis (purine metabolism) in Halalkalicoccus paucihalophilus.
